Clusters of the STRING functional association network
Organism: Acinetobacter junii
Each line gives the genes, then the name.

APU48183.1, modB, APU48185.1, APU48644.1, pdtaR, APU48646.1, APU48647.1, nirD, APU48649.1, APU48650.1, moaA, APU48653.1, moaE, APU48655.1, APU48656.1, APU49243.1, APU49368.1 -> Mixed, incl. Prosthetic group metabolic process, and Nitrate assimilation
moaA, APU48653.1, moaE, APU48655.1, APU48656.1 -> Prosthetic group metabolic process
APU48646.1, APU48647.1, APU48649.1, APU49243.1, APU49368.1 -> Nitrate assimilation
engB, nsrR, APU47627.1, APU47628.1, APU47630.1 -> Mixed, incl. Globin/Protoglobin, and Transcription regulator Rrf2
APU47141.1, soj_1, BVL33_00540, APU47296.1, APU47297.1, APU49941.1, APU49942.1, adeT, erpA, grxD, APU49125.1, hupB, APU49127.1, APU49128.1, iscR, iscS, iscU, iscA, hscB, hscA, fdx, nfuA, iscX -> Mixed, incl. Iron-sulfur cluster assembly, and Solute-binding protein AdeT 1/2
APU49125.1, hupB, APU49127.1, APU49128.1, iscR, iscS, iscU, iscA, hscB, hscA, fdx, nfuA, iscX -> Iron-sulfur cluster assembly, and Chromosome condensation
iscS, iscU, iscA, hscB, hscA, fdx, nfuA -> Iron-sulfur cluster assembly
APU47296.1, APU47297.1, APU49941.1, APU49942.1, adeT, erpA -> Solute-binding protein AdeT 1/2, and FeS cluster insertion protein
dusC, APU48002.1, APU48004.1, bpt, aat, APU48115.1, xerC, BVL33_10190, clpA, clpS, APU48848.1, APU48850.1, APU48851.1, APU49071.1, glnD, glnE, APU49914.1, APU49915.1, APU50054.1, xerD, dsbC_1 -> Mixed, incl. Chromosome partition, and Protein catabolic process
dusC, APU48002.1, APU48004.1, APU49071.1, glnD, glnE, APU49914.1, APU49915.1, APU50054.1, xerD, dsbC_1 -> Mixed, incl. GlnD PII-uridylyltransferase, and DNA integration
dusC, APU48002.1, APU48004.1, APU49071.1, glnD, glnE -> Mixed, incl. GlnD PII-uridylyltransferase, and Serine hydrolase
APU49914.1, APU49915.1, APU50054.1, xerD, dsbC_1 -> Mixed, incl. DNA integration, and Disulphide bond isomerase, DsbC/G
bpt, aat, APU48115.1, xerC, BVL33_10190, clpA, clpS, APU48848.1, APU48850.1, APU48851.1 -> Mixed, incl. Leucyltransferase activity, and Chromosome partition
BVL33_10190, clpA, clpS, APU48848.1, APU48851.1 -> Mixed, incl. Clp, repeat (R) domain, and Ribosomal protein L7/L12, C-terminal/adaptor protein ClpS-like
APU47066.1, APU47140.1, fabR_1, APU47232.1, APU47262.1, APU47323.1, APU47353.1, APU47369.1, APU47370.1, APU47371.1, dsbB, APU47430.1, APU47470.1, APU49959.1, APU47581.1, APU47582.1, APU47668.1, APU47669.1, APU47707.1, APU47708.1, lptE, APU47884.1, APU47885.1, APU48104.1, APU48117.1, APU48266.1, APU48289.1, APU48472.1, mprA_2, APU48474.1, APU48475.1, APU48476.1, APU48714.1, APU48715.1, APU48716.1, APU48717.1, APU48815.1, APU48980.1, APU49087.1, APU50023.1, APU49183.1, APU49219.1, APU49351.1, APU49352.1, APU49374.1, APU49375.1, APU49376.1, APU49475.1, APU49619.1, APU49627.1, APU49719.1, APU49720.1, APU49724.1, APU49795.1, murI, APU49797.1 -> Mostly uncharacterized, incl. Signal transduction, and Alpha/beta hydrolase fold-1
APU47066.1, APU47140.1, fabR_1, APU47232.1, APU47262.1, APU47323.1, APU47353.1, APU47430.1, APU47470.1, APU49959.1, APU47581.1, APU47582.1, APU47668.1, APU47669.1, APU47707.1, APU47708.1, lptE, APU47884.1, APU47885.1, APU48104.1, APU48117.1, APU48266.1, APU48289.1, APU48472.1, mprA_2, APU48474.1, APU48475.1, APU48476.1, APU48714.1, APU48715.1, APU48716.1, APU48717.1, APU48815.1, APU48980.1, APU50023.1, APU49183.1, APU49219.1, APU49351.1, APU49352.1, APU49374.1, APU49375.1, APU49376.1, APU49475.1, APU49619.1, APU49627.1, APU49795.1, murI, APU49797.1 -> Mostly uncharacterized, incl. TRAP transporter large membrane protein DctM, and Fatty acid hydroxylase
fabR_1, APU47232.1, APU47262.1, APU47323.1, APU47353.1, APU47430.1, APU47470.1, APU49959.1, APU47581.1, APU47582.1, APU47668.1, APU47669.1, APU47707.1, APU47708.1, lptE, APU47884.1, APU47885.1, APU48104.1, APU48117.1, APU48266.1, APU48714.1, APU48715.1, APU48716.1, APU48717.1, APU48980.1, APU50023.1, APU49183.1, APU49219.1, APU49374.1, APU49375.1, APU49376.1, APU49475.1, APU49619.1, APU49627.1, APU49795.1, murI, APU49797.1 -> Mostly uncharacterized, incl. TRAP transporter large membrane protein DctM, and Fatty acid hydroxylase
fabR_1, APU47232.1, APU47262.1, APU47323.1, APU47353.1, APU47430.1, APU47470.1, APU47668.1, APU47669.1, APU47707.1, APU47708.1, lptE, APU47884.1, APU47885.1, APU48104.1, APU48117.1, APU48266.1, APU48714.1, APU48715.1, APU48716.1, APU48717.1, APU48980.1, APU50023.1, APU49183.1, APU49219.1, APU49374.1, APU49375.1, APU49376.1, APU49475.1, APU49619.1, APU49627.1 -> Mostly uncharacterized, incl. TRAP transporter large membrane protein DctM, and Fatty acid hydroxylase
fabR_1, APU47232.1, APU47353.1, APU47430.1, APU47470.1, APU47668.1, APU47669.1, APU47707.1, APU47708.1, lptE, APU48104.1, APU48117.1, APU48266.1, APU48714.1, APU48715.1, APU48716.1, APU48717.1, APU48980.1, APU50023.1, APU49183.1, APU49219.1, APU49475.1, APU49619.1 -> Mostly uncharacterized, incl. TRAP transporter large membrane protein DctM, and Fatty acid hydroxylase
APU47353.1, APU47430.1, APU47707.1, lptE, APU48104.1, APU48266.1, APU48716.1, APU48717.1, APU48980.1, APU50023.1, APU49183.1, APU49619.1 -> Mostly uncharacterized, incl. RDD family, and SPOR domain
APU47353.1, APU48266.1, APU48980.1, APU49183.1, APU49619.1 -> Mixed, incl. RDD family, and SPOR domain
APU47430.1, APU47707.1, lptE, APU48104.1, APU48717.1, APU50023.1 -> Mixed, incl. Gram-negative porin, and Lipopolysaccharide binding
APU47470.1, APU47668.1, APU47669.1, APU47708.1, APU48117.1, APU49219.1, APU49475.1 -> Mixed, incl. TRAP transporter large membrane protein DctM, and Fatty acid hydroxylase
APU47262.1, APU47323.1, APU47884.1, APU47885.1, APU49627.1 -> Mixed, incl. Peptidase M10A, and Organelle inner membrane
APU47066.1, APU47140.1, APU48289.1, APU48472.1, mprA_2, APU48474.1, APU48475.1, APU48476.1, APU48815.1, APU49351.1, APU49352.1 -> Mostly uncharacterized, incl. Intramolecular lyase activity, and Outer membrane porin, bacterial
APU48472.1, mprA_2, APU48474.1, APU48475.1, APU48476.1 -> Mixed, incl. Intramolecular lyase activity, and Antibiotic biosynthetic process
APU48101.1, recD, recB, recC, APU49823.1 -> Exodeoxyribonuclease V activity, and tRNA wobble uridine modification
APU48838.1, APU48839.1, APU48840.1, APU48842.1, APU48843.1, APU48844.1 -> Mixed, incl. SGNH hydrolase superfamily, and Antibiotic biosynthetic process
APU47583.1, APU49960.1, APU49387.1, APU49388.1, APU49416.1, mgtE -> Mixed, incl. NAD+ kinase activity, and ubiE/COQ5 methyltransferase family
BVL33_00740, APU47184.1, APU47293.1, APU47546.1, APU47586.1, APU47883.1, APU48308.1, APU48427.1, APU48428.1, APU48429.1, APU48430.1, APU48431.1, APU48432.1, APU48433.1, APU48434.1, APU48435.1, APU48436.1, APU48437.1, APU48438.1, APU48439.1, APU48440.1, APU48441.1, APU48522.1, APU48577.1, APU48578.1, APU48579.1, APU48580.1, APU48588.1, APU48589.1, APU48590.1, APU48591.1, APU48760.1, APU48761.1, APU48762.1, APU48813.1, APU48830.1, APU48887.1, APU48953.1, APU48962.1, map-2, APU49242.1, APU49249.1, APU49321.1, APU49484.1, APU49504.1, APU49618.1, APU49646.1, APU49756.1, corA_1, APU49856.1, APU49857.1, APU49858.1, APU49864.1, APU49879.1, ompW -> Mostly uncharacterized, incl. Viral process, and Porin activity
BVL33_00740, APU47184.1, APU47293.1, APU47546.1, APU47586.1, APU47883.1, APU48308.1, APU48522.1, APU48577.1, APU48578.1, APU48579.1, APU48580.1, APU48588.1, APU48589.1, APU48590.1, APU48591.1, APU48760.1, APU48761.1, APU48762.1, APU48813.1, APU48830.1, APU48887.1, APU48953.1, APU48962.1, map-2, APU49242.1, APU49249.1, APU49321.1, APU49484.1, APU49504.1, APU49618.1, APU49646.1, APU49756.1, corA_1, APU49856.1, APU49857.1, APU49858.1, APU49864.1, APU49879.1, ompW -> Mostly uncharacterized, incl. OmpW family, and HipA-like, C-terminal
BVL33_00740, APU47184.1, APU47293.1, APU47546.1, APU47586.1, APU47883.1, APU48308.1, APU48522.1, APU48577.1, APU48578.1, APU48579.1, APU48580.1, APU48588.1, APU48589.1, APU48590.1, APU48591.1, APU48760.1, APU48761.1, APU48762.1, APU48813.1, APU48830.1, APU48887.1, APU48953.1, APU48962.1, map-2, APU49242.1, APU49249.1, APU49321.1, APU49484.1, APU49504.1, APU49618.1, APU49646.1, APU49756.1, corA_1, APU49864.1 -> Mostly uncharacterized, incl. HipA-like, C-terminal, and Fimbrial usher porin activity
APU47184.1, APU47293.1, APU47546.1, APU47586.1, APU47883.1, APU48308.1, APU48522.1, APU48577.1, APU48578.1, APU48579.1, APU48580.1, APU48813.1, APU48830.1, APU48887.1, APU48953.1, APU48962.1, map-2, APU49242.1, APU49249.1, APU49321.1, APU49484.1, APU49504.1, APU49618.1, APU49646.1, APU49756.1, corA_1, APU49864.1 -> Mostly uncharacterized, incl. Fimbrial usher porin activity, and OmpW family
APU47184.1, APU47293.1, APU47546.1, APU47586.1, APU47883.1, APU48308.1, APU48522.1, APU48577.1, APU48578.1, APU48579.1, APU48580.1, APU48813.1, APU48830.1, APU48953.1, APU49249.1, APU49321.1, APU49484.1, APU49504.1, APU49618.1, APU49646.1, APU49756.1, APU49864.1 -> Mostly uncharacterized, incl. Fimbrial usher porin activity, and Cytochrome b562
APU47184.1, APU47546.1, APU47586.1, APU48308.1, APU48522.1, APU48813.1, APU49484.1, APU49504.1, APU49618.1, APU49646.1, APU49864.1 -> Mostly uncharacterized, incl. O-Antigen ligase, and PdaC/RsiV-like superfamily
APU47184.1, APU47546.1, APU47586.1, APU49504.1, APU49618.1, APU49646.1 -> Mixed, incl. O-Antigen ligase, and Carbon-nitrogen hydrolase
APU47293.1, APU48577.1, APU48578.1, APU48579.1, APU48580.1 -> Fimbrial usher porin activity, and Cytochrome b562
APU49856.1, APU49857.1, APU49858.1, APU49879.1, ompW -> Mixed, incl. OmpW family, and Fusaric acid resistance protein-like
APU48429.1, APU48430.1, APU48431.1, APU48432.1, APU48433.1, APU48434.1, APU48435.1, APU48436.1, APU48437.1, APU48438.1, APU48439.1, APU48440.1, APU48441.1 -> Mixed, incl. Viral process, and Phage lysozyme
APU48429.1, APU48430.1, APU48432.1, APU48433.1, APU48434.1, APU48435.1 -> Mixed, incl. Viral process, and Hydrolase activity, acting on carbon-nitrogen (but not peptide) bonds, in linear amides
